AGORA2 Prevotella oralis ATCC 33269: Tyrosine metabolism
Organism: Prevotella oralis ATCC 33269
4 reactions and 7 genes.
Reactions are grouped by the subsystem they have in other AGORA2 strains.

- L-Arogenate + NAD+ <=> CO2 + NADH + L-tyrosine in the cytoplasm. Arogenate dehydrogenase (NAD+) (EC 1.3.1.43), encoded by 873533.3.124_24.peg. MetaNetX MNXR7251.
- 2-Oxoglutarate + L-tyrosine <=> 3-(4-hydroxyphenyl)pyruvate + L-glutamate in the cytoplasm. Tyrosine Transaminase (EC 2.6.1.1, 2.6.1.5, 2.6.1.57, 2.6.1.9), encoded by 873533.3.126_21_16.peg or 873533.3.126_21_16.peg or 873533.3.2137_20.peg or 873533.3.288_21.peg or 873533.3.347_21.peg or 873533.3.788_21.peg. KEGG R00734; MetaNetX MNXR105000.
- NAD+ + Prephenate => 3-(4-hydroxyphenyl)pyruvate + CO2 + NADH in the cytoplasm. prephenate dehydrogenase (EC 1.3.1.12), encoded by 873533.3.124_24.peg. MetaNetX MNXR4402.
- NADP+ + Prephenate => 3-(4-hydroxyphenyl)pyruvate + CO2 + NADPH in the cytoplasm. PrephenateNADP+ oxidoreductase(decarboxylating) (EC 1.3.1.13), encoded by g.3533.peg.956. MetaNetX MNXR4403.

Genes: 873533.3.124_24.peg, g.3533.peg.956, 873533.3.126_21_16.peg, 873533.3.2137_20.peg, 873533.3.288_21.peg, 873533.3.347_21.peg, 873533.3.788_21.peg